Organism: Carica papaya
Source: MapMan bin assignment (PLAZA 5.0)

Genes assigned to this bin (3):
- Cpa.g.sc107.10
- Cpa.g.sc42.150
- Cpa.g.sc26.90

MapMan bin: RNA biosynthesis > transcriptional regulation > transcriptional repression > LEUNIG-SEUSS repressor complex > adapter component SEU/SLK
Identifier: 15.5.51.6.2
Parent bin: RNA biosynthesis > transcriptional regulation > transcriptional repression > LEUNIG-SEUSS repressor complex
